4 hydroxyphenylacetate catabolism in Xanthomonas sacchari R1
Subsystem of EMBL GEMs Xanthomonas sacchari R1, a genome-scale metabolic model of Xanthomonas sacchari R1. It holds 4 reactions and 2 genes.
The model file names no subsystems; reactions are grouped by the subsystem or pathway that their identifiers have in BiGG, VMH, KEGG or MetaCyc, so a group may be only a fragment of its pathway.

- FADH2 + O2 + 4-Hydroxyphenylacetate → FAD + H2O + 3-4-Dihydroxyphenylacetate in the cytosol. 4 hydroxyphenylacetate 3 monooxygenase FADH2 (EC 1.14.14.9), no gene assigned.
- O2 + 3-4-Dihydroxyphenylacetate → H+ + 2-Hydroxy-5-carboxymethylmuconate-Semialdehyde in the cytosol. 3 4 dihydroxyphenylacetate 2 3 dioxygenase (EC 1.13.11.15), no gene assigned.
- 5-Carboxymethyl-2-hydroxymuconate → 5-Carboxy-2-oxohept-3-enedioate in the cytosol. 5 carboxymethyl 2 hydroxymuconate delta isomerase (EC 5.3.3.10), encoded by WP_043095697.1.
- H+ + 5-Carboxy-2-oxohept-3-enedioate → CO2 + 2-Hydroxyhepta-2-4-dienedioate in the cytosol. 5 carboxy 2 oxohept 3 enedioate decarboxylation, encoded by WP_043094450.1.

Genes: WP_043095697.1, WP_043094450.1